Organism: Aegilops tauschii
Source: MapMan bin assignment (PLAZA 5.0)

Genes assigned to this bin (1):
- AET7Gv20198900

MapMan bin: RNA processing > pre-mRNA splicing > spliceosome-associated non-snRNP MOS4-associated complex (MAC) > associated components > component Bud13
Identifier: 16.2.5.2.10
Parent bin: RNA processing > pre-mRNA splicing > spliceosome-associated non-snRNP MOS4-associated complex (MAC) > associated components
